Riboflavin metabolism - Solea senegalensis (Senegalese sole)
KEGG pathway ssen00740
Organism: Solea senegalensis (Senegalese sole) (Eukaryotes > Animals > Fishes > other Teleostei)
Projected from a reference pathway through KEGG orthologs, so not all of it need apply to this organism.
Class: Metabolism > Metabolism of cofactors and vitamins

Reactions
Riboflavin => FMN. ATP + Riboflavin <=> ADP + FMN (R00549, EC 2.7.1.26). Catalysed by riboflavin kinase: rfk (122769130).
FMN => FAD. ATP + FMN <=> Diphosphate + FAD (R00161, EC 2.7.7.2). Catalysed by FAD synthetase: flad1 (122774098).
FMN => Riboflavin. FMN + H2O <=> Riboflavin + Orthophosphate (R00548, EC 3.1.3.2). Catalysed by tartrate-resistant acid phosphatase type 5: acp5a (122770598), acp5b (122776879); low molecular weight phosphotyrosine protein phosphatase: acp1 (122784126); lysosomal acid phosphatase: acp2 (122765336).
Riboflavin => Reduced riboflavin. Reduced riboflavin + NADP+ <=> Riboflavin + NADPH + H+ (R05707, EC 1.5.1.30). Catalysed by biliverdin reductase / flavin reductase: blvrb (122773296).
FAD => FMN. FAD + H2O <=> AMP + FMN (R00160, EC 3.6.1.9). Catalysed by ectonucleotide pyrophosphatase/phosphodiesterase family member 1/3: 122764771, enpp1 (122784581).
FAD => FADH2. FAD + NADPH + H+ <=> FADH2 + NADP+ (R09520, EC 1.5.1.30). Catalysed by biliverdin reductase / flavin reductase: blvrb.
